XMP biosynthesis via de novo pathway in Notechis scutatus

Class: Purine metabolism. Proteins placed by automatic annotation (unreviewed entries).

Sub-pathway: XMP from IMP
Step 1 of 1: IMP dehydrogenase (EC 1.1.1.205). Genes: IMPDH2 (A0A6J1V557), LOC113429746 (A0A6J1VYD7)
  IMP + NAD(+) + H2O = XMP + NADH + H(+) [RHEA:11708]
